Pyruvate fermentation to lactate in Ewingella americana

Class: Fermentation. Proteins placed by automatic annotation (unreviewed entries).

Other members. Genes: EAH77_04605 (A0A502GQV5)
